A KEGG organism pathway
Organism: Enterobacter hormaechei subsp. hormaechei (Prokaryotes > Bacteria > Enterobacteria > Enterobacter)
Genes are placed on KEGG's reference pathway by orthology. The organism may not use every step.

## Reaction sequence 1
Step 1: L-Glutamine => Carbamoyl phosphate. 2 ATP + L-Glutamine + HCO3- + H2O <=> 2 ADP + Orthophosphate + L-Glutamate + Carbamoyl phosphate (R00575, EC 6.3.5.5). Catalysed by carbamoyl-phosphate synthase large subunit: carB (LI64_03520); carbamoyl-phosphate synthase small subunit: LI64_03515.
Step 2: Carbamoyl phosphate => N-Carbamoyl-L-aspartate. Carbamoyl phosphate + L-Aspartate <=> Orthophosphate + N-Carbamoyl-L-aspartate (R01397, EC 2.1.3.2). Catalysed by aspartate carbamoyltransferase catalytic subunit: LI64_02685; aspartate carbamoyltransferase regulatory subunit: LI64_02680.
Step 3: N-Carbamoyl-L-aspartate <=> (S)-Dihydroorotate. (S)-Dihydroorotate + H2O <=> N-Carbamoyl-L-aspartate (R01993, EC 3.5.2.3). Catalysed by dihydroorotase: LI64_02570, LI64_08445.
Step 4: (S)-Dihydroorotate <=> Orotate. (S)-Dihydroorotate + Quinone <=> Orotate + Hydroquinone (R01868, EC 1.3.5.2). Catalysed by dihydroorotate dehydrogenase: LI64_07960.
Step 5: Orotate + 5-Phospho-alpha-D-ribose 1-diphosphate <=> Orotidine 5'-phosphate. Orotidine 5'-phosphate + Diphosphate <=> Orotate + 5-Phospho-alpha-D-ribose 1-diphosphate (R01870, EC 2.4.2.10). Catalysed by orotate phosphoribosyltransferase: pyrE (LI64_00700).
Step 6: Orotidine 5'-phosphate => UMP. Orotidine 5'-phosphate <=> UMP + CO2 (R00965, EC 4.1.1.23). Catalysed by orotidine-5'-phosphate decarboxylase: LI64_11995.

## Reaction sequence 2
Step 1: UDP => dUDP. dUDP + Thioredoxin disulfide + H2O <=> Thioredoxin + UDP (R02018, EC 1.17.4.1). Catalysed by ribonucleoside-diphosphate reductase alpha chain: LI64_14605, LI64_16285; ribonucleoside-diphosphate reductase beta chain: LI64_14610, LI64_16290.
Step 2: dUDP <=> dUTP. ATP + dUDP <=> ADP + dUTP (R02331, EC 2.7.4.6). Catalysed by nucleoside-diphosphate kinase: LI64_15665.
Step 3: dUTP => dUMP. dUTP + H2O <=> dUMP + Diphosphate (R02100, EC 3.6.1.23). Catalysed by dUTP diphosphatase: LI64_00710.
Step 4: dUMP => dTMP. dUMP + 5,10-Methylenetetrahydrofolate <=> Dihydrofolate + dTMP (R02101, EC 2.1.1.45). Catalysed by thymidylate synthase: LI64_17045.
Step 5: dTMP => dTDP. ATP + dTMP <=> ADP + dTDP (R02094, EC 2.7.4.9). Catalysed by dTMP kinase: LI64_08625.
Step 6: dTDP <=> dTTP. ATP + dTDP <=> ADP + dTTP (R02093, EC 2.7.4.6). Catalysed by nucleoside-diphosphate kinase: LI64_15665.

## Reaction sequence 3
Step 1: UMP <=> UDP. ATP + UMP <=> ADP + UDP (R00158, EC 2.7.4.22). Catalysed by uridylate kinase: LI64_04255.
Step 2: UDP <=> UTP. ATP + UDP <=> ADP + UTP (R00156, EC 2.7.4.6). Catalysed by nucleoside-diphosphate kinase: LI64_15665.
Step 3: UTP => CTP. ATP + UTP + Ammonia <=> ADP + Orthophosphate + CTP (R00571, EC 6.3.4.2). Catalysed by CTP synthase: pyrG (LI64_16850). Alternatively: ATP + UTP + L-Glutamine + H2O <=> ADP + Orthophosphate + CTP + L-Glutamate (R00573, EC 6.3.4.2). Catalysed by CTP synthase: pyrG.
Step 4: CTP <=> CDP. ATP + CDP <=> ADP + CTP (R00570, EC 2.7.4.6). Catalysed by nucleoside-diphosphate kinase: LI64_15665.

## Reaction sequence 4
Step 1: Uracil => (Z)-3-Ureidoacrylate peracid. Uracil + Reduced FMN + Oxygen <=> (Z)-3-Ureidoacrylate peracid + FMN (R09936, EC 1.14.99.46). Catalysed by pyrimidine oxygenase: LI64_08215; flavin reductase: LI64_08190.
Step 2: (Z)-3-Ureidoacrylate peracid => (Z)-3-Peroxyaminoacrylate. (Z)-3-Ureidoacrylate peracid + H2O <=> (Z)-3-Peroxyaminoacrylate + Carbamate (R09947, EC 3.5.1.110). Catalysed by ureidoacrylate peracid hydrolase: LI64_08210.
Step 3: (Z)-3-Peroxyaminoacrylate <=> Aminoacrylate (R09982). Catalysed by aminoacrylate peracid reductase: LI64_08205.
Step 4: Aminoacrylate => 3-Oxopropanoate. Aminoacrylate + H2O <=> 3-Oxopropanoate + Ammonia (R09983, EC 3.5.1.-). Catalysed by aminoacrylate hydrolase: LI64_08200.
Step 5: 3-Oxopropanoate => 3-Hydroxypropanoate. 3-Hydroxypropanoate + NADP+ <=> 3-Oxopropanoate + NADPH + H+ (R09289, EC 1.1.1.-). Catalysed by 3-hydroxypropanoate dehydrogenase: LI64_08195; 3-hydroxy acid dehydrogenase / malonic semialdehyde reductase: LI64_10270.

## Reaction sequence 5
Step 1: ADP => dADP. dADP + Thioredoxin disulfide + H2O <=> Thioredoxin + ADP (R02017, EC 1.17.4.1). Catalysed by ribonucleoside-diphosphate reductase alpha chain: LI64_14605, LI64_16285; ribonucleoside-diphosphate reductase beta chain: LI64_14610, LI64_16290.
Step 2: dADP => dATP. ATP + dADP <=> ADP + dATP (R01137, EC 2.7.4.6). Catalysed by nucleoside-diphosphate kinase: LI64_15665.
Step 3: New starting compound: GDP => dGDP. dGDP + Thioredoxin disulfide + H2O <=> GDP + Thioredoxin (R02019, EC 1.17.4.1). Catalysed by ribonucleoside-diphosphate reductase alpha chain: LI64_14605, LI64_16285; ribonucleoside-diphosphate reductase beta chain: LI64_14610, LI64_16290.
Step 4: dGDP => dGTP. ATP + dGDP <=> ADP + dGTP (R01857, EC 2.7.4.6). Catalysed by nucleoside-diphosphate kinase: LI64_15665.
Step 5: New starting compound: CDP => dCDP. dCDP + Thioredoxin disulfide + H2O <=> Thioredoxin + CDP (R02024, EC 1.17.4.1). Catalysed by ribonucleoside-diphosphate reductase alpha chain: LI64_14605, LI64_16285; ribonucleoside-diphosphate reductase beta chain: LI64_14610, LI64_16290.
Step 6: dCDP <=> dCTP. ATP + dCDP <=> ADP + dCTP (R02326, EC 2.7.4.6). Catalysed by nucleoside-diphosphate kinase: LI64_15665.
Step 7: New starting compound: UDP => dUDP. Reaction R02018 (LI64_14605, LI64_16285, LI64_14610, LI64_16290), as in step 1 of reaction sequence 2.
Step 8: dUDP <=> dUTP. Reaction R02331 (LI64_15665), as in step 2 of reaction sequence 2.

## Further reactions
- Uracil => UMP. UMP + Diphosphate <=> Uracil + 5-Phospho-alpha-D-ribose 1-diphosphate (R00966, EC 2.4.2.9). Catalysed by uracil phosphoribosyltransferase: upp (LI64_15445).
- UMP => Uridine. UMP + H2O <=> Uridine + Orthophosphate (R00963, EC 3.1.3.5, 3.1.3.-). Catalysed by 5'-nucleotidase: LI64_06570; 5'/3'-nucleotidase: surE (LI64_16735); pyrimidine 5'-nucleotidase: LI64_03205; 5'-nucleotidase / UDP-sugar diphosphatase: ushA (LI64_05375).
- Uridine => UMP. ATP + Uridine <=> ADP + UMP (R00964, EC 2.7.1.48). Catalysed by uridine kinase: LI64_14025.
- UMP => Uracil. UMP + H2O <=> Uracil + D-Ribose 5-phosphate (R12955, EC 3.2.2.10). Catalysed by pyrimidine/purine-5'-nucleotide nucleosidase: LI64_16920.
- Uridine => UMP. UTP + Uridine <=> UDP + UMP (R00967). Catalysed by uridine kinase: LI64_14025.
- Uridine => UMP. GTP + Uridine <=> GDP + UMP (R00968, EC 2.7.1.48). Catalysed by uridine kinase: LI64_14025.
- Uridine => UMP. ITP + Uridine <=> IDP + UMP (R00970). Catalysed by uridine kinase: LI64_14025.
- Uridine => Uracil. Uridine + H2O <=> Uracil + D-Ribose (R01080, EC 3.2.2.3, 3.2.2.8). Catalysed by pyrimidine-specific ribonucleoside hydrolase: rihA (LI64_06475).
- Uridine <=> Uracil. Uridine + Orthophosphate <=> Uracil + alpha-D-Ribose 1-phosphate (R01876, EC 2.4.2.2, 2.4.2.3). Catalysed by uridine phosphorylase: LI64_01140; purine/pyrimidine-nucleoside phosphorylase: LI64_04825.
- Uridine => UMP. dGTP + Uridine <=> dGDP + UMP (R01880). Catalysed by uridine kinase: LI64_14025.
- Uridine => UMP. dTTP + Uridine <=> dTDP + UMP (R02097). Catalysed by uridine kinase: LI64_14025.
- Uridine => UMP. dCTP + Uridine <=> dCDP + UMP (R02327). Catalysed by uridine kinase: LI64_14025.
- Uridine => UMP. dUTP + Uridine <=> dUDP + UMP (R02332). Catalysed by uridine kinase: LI64_14025.
- dUMP => dUDP. ATP + dUMP <=> ADP + dUDP (R02098, EC 2.7.4.9). Catalysed by dTMP kinase: LI64_08625.
- dUMP => Deoxyuridine. dUMP + H2O <=> Deoxyuridine + Orthophosphate (R02102, EC 3.1.3.5, 3.1.3.89, 3.1.3.-). Catalysed by 5'-nucleotidase: LI64_06570; 5'/3'-nucleotidase: surE; 5'-deoxynucleotidase: LI64_14805; pyrimidine 5'-nucleotidase: LI64_03205; 5'-nucleotidase / UDP-sugar diphosphatase: ushA.
- Deoxyuridine => dUMP. ATP + Deoxyuridine <=> ADP + dUMP (R02099, EC 2.7.1.21). Catalysed by thymidine kinase: LI64_12225.
- Deoxyuridine <=> Uracil. Deoxyuridine + Orthophosphate <=> Uracil + 2-Deoxy-D-ribose 1-phosphate (R02484, EC 2.4.2.3, 2.4.2.4). Catalysed by uridine phosphorylase: LI64_01140; thymidine phosphorylase: LI64_03250.
- dTMP => Thymidine. dTMP + H2O <=> Thymidine + Orthophosphate (R01569, EC 3.1.3.5, 3.1.3.89, 3.1.3.-). Catalysed by 5'-nucleotidase: LI64_06570; 5'/3'-nucleotidase: surE; 5'-deoxynucleotidase: LI64_14805; pyrimidine 5'-nucleotidase: LI64_03205; 5'-nucleotidase / UDP-sugar diphosphatase: ushA.
- Thymidine => dTMP. ATP + Thymidine <=> ADP + dTMP (R01567, EC 2.7.1.21). Catalysed by thymidine kinase: LI64_12225.
- dTMP => Thymine. dTMP + H2O <=> Thymine + 2-Deoxy-D-ribose 1-phosphate (R12956, EC 3.2.2.10). Catalysed by pyrimidine/purine-5'-nucleotide nucleosidase: LI64_16920.
- Thymidine <=> Thymine + 2-Deoxy-D-ribose 1-phosphate. Thymidine + Orthophosphate <=> Thymine + 2-Deoxy-D-ribose 1-phosphate (R01570, EC 2.4.2.2, 2.4.2.4). Catalysed by thymidine phosphorylase: LI64_03250; purine/pyrimidine-nucleoside phosphorylase: LI64_04825.
- dTTP => dTMP. dTTP + H2O <=> dTMP + Diphosphate (R11323, EC 3.6.1.9, 3.6.1.-). Catalysed by nucleoside triphosphate diphosphatase: mazG (LI64_16855); nucleoside triphosphate pyrophosphatase: LI64_19390.
- Ureidoacrylate => Aminoacrylate + Carbamate. Ureidoacrylate + H2O <=> Aminoacrylate + Carbamate (R09980, EC 3.5.1.110). Catalysed by ureidoacrylate peracid hydrolase: LI64_08210.
- UTP => UMP. UTP + H2O <=> UMP + Diphosphate (R00662, EC 3.6.1.9, 3.6.1.-). Catalysed by nucleoside triphosphate diphosphatase: mazG; nucleoside triphosphate pyrophosphatase: LI64_19390; UTP pyrophosphatase: LI64_18695.
- UTP => dUTP. UTP + Formate <=> dUTP + CO2 + H2O (R11635, EC 1.1.98.6). Catalysed by ribonucleoside-triphosphate reductase (formate): LI64_02600.
- CTP => CMP. CTP + H2O <=> CMP + Diphosphate (R00515, EC 3.6.1.65, 3.6.1.9, 3.6.1.-). Catalysed by nucleoside triphosphate diphosphatase: mazG; nucleoside triphosphate pyrophosphatase: LI64_19390; (d)CTP diphosphatase: LI64_09020.
- CMP => Cytosine. CMP + H2O <=> Cytosine + D-Ribose 5-phosphate (R00510, EC 3.2.2.10). Catalysed by pyrimidine/purine-5'-nucleotide nucleosidase: LI64_16920.
- Cytosine <=> Cytidine. Cytidine + Orthophosphate <=> Cytosine + alpha-D-Ribose 1-phosphate (R02296, EC 2.4.2.2). Catalysed by purine/pyrimidine-nucleoside phosphorylase: LI64_04825.
- Cytidine => CMP. ATP + Cytidine <=> ADP + CMP (R00513, EC 2.7.1.48). Catalysed by uridine kinase: LI64_14025.
- CMP => Cytidine. CMP + H2O <=> Cytidine + Orthophosphate (R00511, EC 3.1.3.5, 3.1.3.-). Catalysed by 5'-nucleotidase: LI64_06570; 5'/3'-nucleotidase: surE; pyrimidine 5'-nucleotidase: LI64_03205; 5'-nucleotidase / UDP-sugar diphosphatase: ushA.
- Cytidine => CMP. UTP + Cytidine <=> UDP + CMP (R00516). Catalysed by uridine kinase: LI64_14025.
- CMP <=> CDP. ATP + CMP <=> ADP + CDP (R00512, EC 2.7.4.25). Catalysed by CMP/dCMP kinase: cmk (LI64_07820).
- dCTP => dCMP. dCTP + H2O <=> dCMP + Diphosphate (R01668, EC 3.6.1.65). Catalysed by (d)CTP diphosphatase: LI64_09020.
- dCMP => Deoxycytidine. dCMP + H2O <=> Deoxycytidine + Orthophosphate (R01664, EC 3.1.3.5, 3.1.3.89, 3.1.3.-). Catalysed by 5'-nucleotidase: LI64_06570; 5'/3'-nucleotidase: surE; 5'-deoxynucleotidase: LI64_14805; pyrimidine 5'-nucleotidase: LI64_03205; 5'-nucleotidase / UDP-sugar diphosphatase: ushA.
- dCMP <=> dCDP. ATP + dCMP <=> ADP + dCDP (R01665, EC 2.7.4.25). Catalysed by CMP/dCMP kinase: cmk.
- 2'-Deoxy-5-hydroxymethylcytidine-5'-diphosphate => 2'-Deoxy-5-hydroxymethylcytidine-5'-triphosphate. 2'-Deoxy-5-hydroxymethylcytidine-5'-diphosphate + ATP <=> 2'-Deoxy-5-hydroxymethylcytidine-5'-triphosphate + ADP (R00139, EC 2.7.4.6). Catalysed by nucleoside-diphosphate kinase: LI64_15665.
- Deoxycytidine => Deoxyuridine. Deoxycytidine + H2O <=> Deoxyuridine + Ammonia (R02485, EC 3.5.4.5). Catalysed by cytidine deaminase: LI64_14325.
- dCTP => dUTP. dCTP + H2O <=> dUTP + Ammonia (R02325, EC 3.5.4.13). Catalysed by dCTP deaminase: LI64_14020.
- Cytidine => CMP. GTP + Cytidine <=> GDP + CMP (R00517, EC 2.7.1.48). Catalysed by uridine kinase: LI64_14025.
- Cytidine => CMP. dATP + Cytidine <=> dADP + CMP (R01548). Catalysed by uridine kinase: LI64_14025.
- Cytidine => Uridine. Cytidine + H2O <=> Uridine + Ammonia (R01878, EC 3.5.4.5). Catalysed by cytidine deaminase: LI64_14325.
- Cytidine => CMP. dGTP + Cytidine <=> dGDP + CMP (R02091). Catalysed by uridine kinase: LI64_14025.
- Cytidine => Cytosine. Cytidine + H2O <=> Cytosine + D-Ribose (R02137, EC 3.2.2.8). Catalysed by pyrimidine-specific ribonucleoside hydrolase: rihA.
- Cytidine => CMP. dCTP + Cytidine <=> dCDP + CMP (R02371). Catalysed by uridine kinase: LI64_14025.
- Cytidine => CMP. dUTP + Cytidine <=> dUDP + CMP (R02372). Catalysed by uridine kinase: LI64_14025.
- CTP => dCTP. CTP + Formate <=> dCTP + CO2 + H2O (R11636, EC 1.1.98.6). Catalysed by ribonucleoside-triphosphate reductase (formate): LI64_02600.
- 2',3'-Cyclic UMP => 3'-UMP. 2',3'-Cyclic UMP + H2O <=> 3'-UMP (R03538, EC 3.1.4.16). Catalysed by 2',3'-cyclic-nucleotide 2'-phosphodiesterase / 3'-nucleotidase: cpdB (LI64_02430).
- 3'-UMP => Uridine. 3'-UMP + H2O <=> Uridine + Orthophosphate (R01877, EC 3.1.3.6). Catalysed by 2',3'-cyclic-nucleotide 2'-phosphodiesterase / 3'-nucleotidase: cpdB; 5'/3'-nucleotidase: surE.
- 2',3'-Cyclic CMP => 3'-CMP. 2',3'-Cyclic CMP + H2O <=> 3'-CMP (R03929, EC 3.1.4.16). Catalysed by 2',3'-cyclic-nucleotide 2'-phosphodiesterase / 3'-nucleotidase: cpdB.
- 3'-CMP => Cytidine. 3'-CMP + H2O <=> Cytidine + Orthophosphate (R02370, EC 3.1.3.6). Catalysed by 2',3'-cyclic-nucleotide 2'-phosphodiesterase / 3'-nucleotidase: cpdB; 5'/3'-nucleotidase: surE.

## Compounds on the reference map, across all species
UDP; DNA; RNA; CMP; CTP; L-Glutamine; UTP; Urea; beta-Alanine; UMP; Uracil; CDP; 5-Phospho-alpha-D-ribose 1-diphosphate; Carbamoyl phosphate; Thymine; Thymidine; 3-Oxopropanoate; dCMP; Orotate; Uridine; (S)-Dihydroorotate; dTDP; dTMP; dUMP; Cytosine; Malonate; 5,6-Dihydrouracil; N-Carbamoyl-L-aspartate; dCTP; dTTP; dUTP; Cytidine; Deoxyuridine; 2-Deoxy-D-ribose 1-phosphate; dCDP; Barbiturate; Deoxycytidine; 3',5'-Cyclic CMP; 3-Hydroxypropanoate; Orotidine 5'-phosphate; Pseudouridine 5'-phosphate; (R)-3-Amino-2-methylpropanoate; dUDP; 3'-UMP; Carbamate; Pseudouridine; Methylmalonate; 2',3'-Cyclic CMP; 2',3'-Cyclic UMP; 5-Methylcytosine; 3-Ureidopropionate; 5-Hydroxymethyldeoxycytidylate; 5-Methylbarbiturate; 3'-CMP; P1,P4-Bis(5'-uridyl) tetraphosphate; 2'-Deoxy-5-hydroxymethylcytidine-5'-diphosphate; 2'-Deoxy-5-hydroxymethylcytidine-5'-triphosphate; 3-Oxo-3-ureidopropanoate; (Z)-3-Ureidoacrylate peracid; (Z)-3-Peroxyaminoacrylate; Aminoacrylate; Ureidoacrylate; 3-Oxo-3-ureidoisobutyrate; (R)-5,6-Dihydrothymine; (R)-3-Ureidoisobutyrate; 3',5'-Cyclic UMP

The pathway described above: Pyrimidine metabolism - Enterobacter hormaechei subsp. hormaechei
KEGG pathway eclz00240
Class: Metabolism > Nucleotide metabolism

## Modules complete in this genome
- De novo pyrimidine biosynthesis, glutamine (+ PRPP) => UMP (M00051)
- Pyrimidine ribonucleotide biosynthesis, UMP => UDP/UTP,CDP/CTP (M00052)
- Deoxyribonucleotide biosynthesis, ADP/GDP/CDP/UDP => dATP/dGTP/dCTP/dUTP (M00053)
- Pyrimidine deoxyribonucleotide biosynthesis, UDP => dTTP (M00938)
- Pyrimidine degradation, uracil => 3-hydroxypropanoate (M00939)

## Related pathways
- Pentose phosphate pathway; Arginine biosynthesis; Alanine, aspartate and glutamate metabolism; Valine, leucine and isoleucine degradation; beta-Alanine metabolism
